Organism: Oryza sativa Japonica Group

Ligands in cell-cell communication lists:
1. Os02g0740700: listed by PlantPhoneDB; from orthologs
2. Q67VB1: listed by PlantPhoneDB; from orthologs

Receptor: Os08g0203700